Organism: Sphingobium yanoikuyae ATCC 51230. Proteins placed by automatic annotation (unreviewed entries).

Member: gamma-glutamyltransferase (EC 2.3.2.2); glutathione gamma-glutamate hydrolase (EC 3.4.19.13). Genes: HMPREF9718_02256 (K9CRZ7)
  an N-terminal (5-L-glutamyl)-[peptide] + an alpha-amino acid = 5-L-glutamyl amino acid + an N-terminal L-alpha-aminoacyl-[peptide] [RHEA:23904]
  an S-substituted glutathione + H2O = an S-substituted L-cysteinylglycine + L-glutamate [RHEA:59468]
  glutathione + H2O = L-cysteinylglycine + L-glutamate [RHEA:28807]

Pathway: glutathione metabolism (sulfur metabolism) in Sphingobium yanoikuyae ATCC 51230.
